Organism: candidate division MSBL1 archaeon SCGC-AAA259M10. Proteins placed by automatic annotation (unreviewed entries).

Sub-pathway: AMP from IMP
Step 1 of 2: adenylosuccinate synthase (EC 6.3.4.4). Genes: purA (AKJ40_00275, A0A133V318)
  IMP + L-aspartate + GTP = N(6)-(1,2-dicarboxyethyl)-AMP + GDP + phosphate + 2 H(+) [RHEA:15753]

Pathway: AMP biosynthesis via de novo pathway (purine metabolism) in candidate division MSBL1 archaeon SCGC-AAA259M10.
